One subsystem of E_coli_KTE31_388739.3_draft (MGXlab/DNNGIOR), a genome-scale metabolic model of Roseobacter sp. SK209-2-6: 18 reactions and 39 genes.
The model file names no subsystems; reactions are grouped by the subsystem or pathway that their identifiers have in BiGG, VMH, KEGG or MetaCyc, so a group may be only a fragment of its pathway.

- Oxaloacetate + ATP → CO2 + Phosphoenolpyruvate + ADP in the cytosol. ATP:oxaloacetate carboxy-lyase (transphosphorylating;phosphoenolpyruvate-forming) (EC 4.1.1.49), encoded by fig|388739.3.peg.2824.
- 2-Phospho-D-glycerate ⇌ H2O + Phosphoenolpyruvate in the cytosol. 2-phospho-D-glycerate hydro-lyase (phosphoenolpyruvate-forming) (EC 4.2.1.11), encoded by fig|388739.3.peg.2538.
- beta-D-Glucose 6-phosphate ⇌ D-fructose-6-phosphate in the cytosol. beta-D-Glucose 6-phosphate ketol-isomerase (EC 5.3.1.9), encoded by fig|388739.3.peg.49.
- NAD + L-Lactate ⇌ NADH + Pyruvate + H+ in the cytosol. (S)-Lactate:NAD+ oxidoreductase (EC 1.1.1.27), encoded by fig|388739.3.peg.1438 or fig|388739.3.peg.3235 or fig|388739.3.peg.2765 or fig|388739.3.peg.501.
- ATP + Pyruvate → ADP + Phosphoenolpyruvate + H+ in the cytosol. ATP:pyruvate 2-O-phosphotransferase (EC 2.7.1.40), encoded by fig|388739.3.peg.2003.
- Pyruvate + TPP + H+ → CO2 + 2-Hydroxyethyl-ThPP in the cytosol. pyruvate:thiamin diphosphate acetaldehydetransferase (decarboxylating) (EC 1.2.4.1, 2.2.1.6, 4.1.1.1), encoded by (fig|388739.3.peg.2234 and fig|388739.3.peg.2235) or (fig|388739.3.peg.2456 and fig|388739.3.peg.2455) or fig|388739.3.peg.3350.
- 2-Hydroxyethyl-ThPP + Lipoamide ⇌ S-Acetyldihydrolipoamide + TPP in the cytosol. 2-(alpha-Hydroxyethyl)thiamine diphosphate:lipoamide (EC 1.2.4.1), encoded by (fig|388739.3.peg.2456 and fig|388739.3.peg.2455) or fig|388739.3.peg.3350.
- Acetyl-CoA + Dihydrolipoamide ⇌ CoA + S-Acetyldihydrolipoamide in the cytosol. acetyl-CoA:enzyme N6-(dihydrolipoyl)lysine S-acetyltransferase (EC 2.3.1.12), encoded by fig|388739.3.peg.2457 or fig|388739.3.peg.3351.
- 2-Phospho-D-glycerate ⇌ 3-Phosphoglycerate in the cytosol. 2-Phospho-D-glycerate 2,3-phosphomutase (EC 5.4.2.1, 5.4.2.11, 5.4.2.12), encoded by fig|388739.3.peg.1498.
- 3-Phosphoglycerate + ATP ⇌ ADP + 1,3-Bisphospho-D-glycerate in the cytosol. ATP:3-phospho-D-glycerate 1-phosphotransferase (EC 2.7.2.3), encoded by fig|388739.3.peg.2453.
- NAD + Phosphate + Glyceraldehyde3-phosphate ⇌ 1,3-Bisphospho-D-glycerate + NADH + H+ in the cytosol. D-Glyceraldehyde-3-phosphate:NAD+ oxidoreductase(phosphorylating) (EC 1.2.1.12, 1.2.1.59), encoded by fig|388739.3.peg.2901 or fig|388739.3.peg.2709 or fig|388739.3.peg.1089.
- NADPH + H+ + 1,3-Bisphospho-D-glycerate → NADP + Phosphate + Glyceraldehyde3-phosphate in the cytosol. D-Glyceraldehyde-3-phosphate:NADP+ oxidoreductase(phosphorylating) (EC 1.2.1.13, 1.2.1.59), encoded by fig|388739.3.peg.2901 or fig|388739.3.peg.1089.
- Glyceraldehyde3-phosphate ⇌ Glycerone-phosphate in the cytosol. D-glyceraldehyde-3-phosphate aldose-ketose-isomerase (EC 5.3.1.1), encoded by fig|388739.3.peg.4441.
- Ethanol + NAD ⇌ NADH + H+ + Acetaldehyde in the cytosol. Ethanol:NAD+ oxidoreductase (EC 1.1.1.1, 1.1.1.71), encoded by fig|388739.3.peg.110 or fig|388739.3.peg.2905.
- H2O + NAD + Acetaldehyde → NADH + Acetate + 2 H+ in the cytosol. Acetaldehyde:NAD+ oxidoreductase (EC 1.2.1.3, 1.2.1.5), encoded by fig|388739.3.peg.201 or fig|388739.3.peg.4056 or fig|388739.3.peg.4078 or fig|388739.3.peg.2126 or fig|388739.3.peg.3360 or fig|388739.3.peg.1475 or fig|388739.3.peg.673 or fig|388739.3.peg.2906.
- ATP + CoA + Acetate → ADP + Phosphate + Acetyl-CoA in the cytosol. Acetate:CoA ligase (ADP-forming) (EC 6.2.1.13), encoded by fig|388739.3.peg.2046.
- ATP + CoA + Acetate → PPi + AMP + Acetyl-CoA + H+ in the cytosol. Acetate:CoA ligase (AMP-forming) (EC 6.2.1.1), encoded by fig|388739.3.peg.875 or fig|388739.3.peg.1130 or fig|388739.3.peg.3464 or fig|388739.3.peg.671.
- H2O + NADP + Acetaldehyde ⇌ NADPH + Acetate + 2 H+ in the cytosol. Acetaldehyde:NADP+ oxidoreductase (EC 1.2.1.3, 1.2.1.4, 1.2.1.5), encoded by fig|388739.3.peg.2809 or fig|388739.3.peg.3992 or fig|388739.3.peg.2094.

Genes: fig|388739.3.peg.2824, fig|388739.3.peg.2456, fig|388739.3.peg.2455, fig|388739.3.peg.3350, fig|388739.3.peg.2046, fig|388739.3.peg.2003, fig|388739.3.peg.2901, fig|388739.3.peg.2709, fig|388739.3.peg.1089, fig|388739.3.peg.201, fig|388739.3.peg.4056, fig|388739.3.peg.4078, fig|388739.3.peg.2126, fig|388739.3.peg.3360, fig|388739.3.peg.1475, fig|388739.3.peg.673, fig|388739.3.peg.2906, fig|388739.3.peg.49, fig|388739.3.peg.1438, fig|388739.3.peg.3235, fig|388739.3.peg.2765, fig|388739.3.peg.501, fig|388739.3.peg.4441, fig|388739.3.peg.2457, fig|388739.3.peg.3351, fig|388739.3.peg.2453, fig|388739.3.peg.1498, fig|388739.3.peg.110, fig|388739.3.peg.2905, fig|388739.3.peg.2234, fig|388739.3.peg.2235, fig|388739.3.peg.2538, fig|388739.3.peg.875, fig|388739.3.peg.1130, fig|388739.3.peg.3464, fig|388739.3.peg.671, fig|388739.3.peg.2809, fig|388739.3.peg.3992, fig|388739.3.peg.2094

Subsystem: Glycolysis / Gluconeogenesis